Melanogenesis - Ailuropoda melanoleuca (giant panda)
KEGG pathway aml04916
Organism: Ailuropoda melanoleuca (giant panda) (Eukaryotes > Animals > Mammals > Carnivora)
The steps and any description are KEGG's general ones. This genome's genes are matched to them by orthology.
Class: Organismal Systems > Endocrine system

Cutaneous melanin pigment plays a critical role in camouflage, mimicry, social communication, and protection against harmful effects of solar radiation. Melanogenesis is under complex regulatory control by multiple agents. The most important positive regulator of melanogenesis is the MC1 receptor with its ligands melanocortic peptides. MC1R activates the cyclic AMP (cAMP) response-element binding protein (CREB). Increased expression of MITF and its activation by phosphorylation (P) stimulate the transcription of tyrosinase (TYR), tyrosinase-related protein 1 (TYRP1), and dopachrome tautomerase (DCT), which produce melanin. Melanin synthesis takes place within specialized intracellular organelles named melanosomes. Melanin-containing melanosomes then move from the perinuclear region to the dendrite tips and are transferred to keratinocytes by a still not well-characterized mechanism.

Interactions and regulation (reference wiring, genes placed by orthology)
  Key: -> activation, -| inhibition, => induced expression, =| repressed expression, --- binding, -+- dissociation, ..> indirect effect, -/- lost interaction, ... state change.
  100469231 [GNAS]/100473680 [GNAS] -> ADCY1 group (ADCY1, ADCY2, ADCY3, ADCY4, ADCY5, ADCY6, ADCY7, ADCY8, ADCY9)
  WNT2 group (WNT2, WNT2B, WNT3, WNT3A, WNT4, WNT5B, WNT5A, WNT6, WNT7B, WNT7A, WNT8B, WNT8A, WNT9B, WNT9A, WNT10B, WNT10A, WNT11, WNT16, WNT1, 100467643 [WNT10]) -> FZD2 group (FZD2, FZD3, FZD4, FZD8, FZD5, FZD6, FZD1, FZD7, FZD9, FZD10) (phosphorylation)
  FZD2 group -> GNAO1/GNAQ (phosphorylation)
  GNAO1/GNAQ -> DVL3/DVL1/DVL2 (phosphorylation)
  DVL3/DVL1/DVL2 -| GSK3B
  GSK3B -| CTNNB1 (phosphorylation)
  CTNNB1 -> TCF7 group (TCF7, TCF7L1, TCF7L2, LEF1)
  TCF7 group => MITF
  PRKACA/PRKACB -> the complex of EP300/CREBBP + CREB1 group (CREB1, CREB3L3, CREB3L1, CREB3, CREB3L2, CREB3L4) (phosphorylation)
  the complex of EP300/CREBBP + CREB1 group => MITF
  KITLG -> KIT
  KIT -> HRAS/KRAS/NRAS
  HRAS/KRAS/NRAS -> RAF1
  RAF1 -> MAP2K1/MAP2K2 (phosphorylation)
  MAP2K1/MAP2K2 -> MAPK1/MAPK3 (phosphorylation)
  MAPK1/MAPK3 -> MITF (phosphorylation)
  MITF => TYR; TYRP1; DCT
  EDN1 -> EDNRB
  EDNRB -> GNAO1 group (GNAO1, GNAI3, GNAI2, GNAI1)
  GNAO1 group -> PLCB3 group (PLCB3, PLCB2, PLCB4, PLCB1)
  PLCB3 group is linked to CALM2 group (CALM2, CALM3, CALML6, CALML4, CALM1, 100484519 [CALM], 100484770 [CALM], 117799706 [CALM]) via Calcium cation
  PLCB3 group is linked to PRKCA/PRKCB/PRKCG via Diacylglycerol
  CALM2 group -> CAMK2D group (CAMK2D, CAMK2G, CAMK2A, CAMK2B)
  PRKCA/PRKCB/PRKCG ..> PRKACA/PRKACB
  PRKCB -> TYR (phosphorylation)

Genes
  WNT16 (100464171): protein Wnt-16-like [K01558]
  NRAS (100464196): GTPase NRas-like [K07828]
  FZD6 (100464621): frizzled-6-like [K02376]
  GNAQ (100464853): guanine nucleotide-binding protein G(q) subunit alpha-like [K04634]
  PLCB3 (100465232): phospholipase C, beta 3 (phosphatidylinositol-specific) [K05858; EC 3.1.4.11]
  KIT (100465243): mast/stem cell growth factor receptor-like [K05091; EC 2.7.10.1]
  CREB3L3 (100465448): cyclic AMP-responsive element-binding protein 3-like protein 3-like [K09048]
  EDNRB (100465526): endothelin B receptor-like [K04198]
  MAP2K2 (100465700): dual specificity mitogen-activated protein kinase kinase 2-like [K04369; EC 2.7.12.2]
  LEF1 (100465982): lymphoid enhancer-binding factor 1 [K04492]
  DVL3 (100466067): segment polarity protein dishevelled homolog DVL-3-like [K02353]
  GNAO1 (100466130): guanine nucleotide-binding protein G(o) subunit alpha isoform X2 [K04534]
  CAMK2D (100466256): calcium/calmodulin-dependent protein kinase type II subunit delta-like [K04515; EC 2.7.11.17]
  GNAI3 (100466408): guanine nucleotide-binding protein G(i) subunit alpha [K04630]
  WNT8B (100466672): protein Wnt-8b-like [K00714]
  ADCY7 (100466965): adenylate cyclase type 7-like [K08047; EC 4.6.1.1]
  DCT (100467156): l-dopachrome tautomerase-like [K01827; EC 5.3.3.12]
  100467643: protein Wnt-10a-like [K01357]
  TCF7L2 (100467719): transcription factor 7-like 2-like [K04491]
  FZD8 (100467779): frizzled-8 [K02375]
  WNT6 (100467896): protein Wnt-6-like [K00445]
  ASIP (100468152): agouti-signaling protein isoform X1 [K08725]
  PRKACA (100468252): cAMP-dependent protein kinase catalytic subunit alpha-like [K04345; EC 2.7.11.11]
  WNT11 (100468561): wingless-type MMTV integration site family, member 11 [K01384]
  WNT4 (100468584): protein Wnt-4-like [K00408]
  EP300 (100468694): E1A binding protein p300 [K04498; EC 2.3.1.48]
  FZD3 (100468831): frizzled family receptor 3 [K02329]
  FZD1 (100469196): frizzled family receptor 1 [K02432]
  100469231: neuroendocrine secretory protein 55 [K04632]
  FZD2 (100469249): frizzled-2 [K02235]
  PRKACB (100469628): cAMP-dependent protein kinase catalytic subunit beta-like [K04345; EC 2.7.11.11]
  FZD9 (100469765): LOW QUALITY PROTEIN: frizzled-9 [K02842]
  KITLG (100469856): kit ligand-like [K05461]
  MAPK1 (100470035): mitogen-activated protein kinase 1-like [K04371; EC 2.7.11.24]
  TYRP1 (100470200): 5 [K00506; EC 1.14.18.-]
  FZD4 (100470379): frizzled family receptor 4 [K02354]
  CREB3L1 (100470867): cyclic AMP-responsive element-binding protein 3-like protein 1-like [K09048]
  CALM2 (100470909): calmodulin-like [K02183]
  EDN1 (100470926): endothelin-1-like [K16366]
  MITF (100471143): microphthalmia-associated transcription factor isoform X3 [K09455]
  ADCY3 (100471164): adenylate cyclase 8 (brain) [K08043; EC 4.6.1.1]
  WNT3 (100471555): proto-oncogene Wnt-3-like [K00312]
  GNAI2 (100471767): guanine nucleotide binding protein (G protein), alpha inhibiting activity polypeptide 2 [K04630]
  ADCY4 (100471940): adenylate cyclase 4 [K08044; EC 4.6.1.1]
  DVL1 (100471972): segment polarity protein dishevelled homolog DVL-1-like [K02353]
  CREB3 (100472104): cyclic AMP-responsive element-binding protein 3-like [K09048]
  CALM3 (100472122): calmodulin-like [K02183]
  MAPK3 (100472388): mitogen-activated protein kinase 3-like [K04371; EC 2.7.11.24]
  WNT9B (100472460): protein Wnt-9b-like [K01064]
  ADCY1 (100472777): adenylate cyclase type 1-like [K08041; EC 4.6.1.1]
  ADCY2 (100473195): adenylate cyclase 2 (brain) [K08042; EC 4.6.1.1]
  100473680: guanine nucleotide-binding protein G(s) subunit alpha isoforms XLas-like [K04632]
  WNT3A (100473835): protein Wnt-3a-like [K00312]
  HRAS (100473836): GTPase HRas-like [K02833]
  WNT5B (100473854): protein Wnt-5b-like [K00444]
  ADCY8 (100474121): adenylate cyclase 8 (brain) [K08048; EC 4.6.1.1]
  CAMK2G (100474459): calcium/calmodulin-dependent protein kinase type II subunit gamma-like [K04515; EC 2.7.11.17]
  PLCB2 (100474779): phospholipase C, beta 2 [K05858; EC 3.1.4.11]
  WNT7B (100474982): wingless-type MMTV integration site family, member 7B [K00572]
  WNT1 (100475007): proto-oncogene Wnt-1-like [K03209]
  TYR (100475022): tyrosinase-like [K00505; EC 1.14.18.1]
  WNT9A (100475103): protein Wnt-9a-like [K01064]
  WNT7A (100475153): protein Wnt-7a-like [K00572]
  WNT10B (100475265): protein Wnt-10b-like [K01357]
  CAMK2A (100475467): calcium/calmodulin-dependent protein kinase type II subunit alpha-like [K04515; EC 2.7.11.17]
  ADCY9 (100476495): adenylate cyclase 9 [K08049; EC 4.6.1.1]
  TCF7 (100476528): transcription factor 7-like [K02620]
  ADCY6 (100476922): adenylate cyclase type 6 isoform X2 [K08046; EC 4.6.1.1]
  PRKCA (100477326): protein kinase C alpha type-like [K02677; EC 2.7.11.13]
  CREB1 (100477711): cyclic AMP-responsive element-binding protein 1-like [K05870]
  CTNNB1 (100477834): catenin beta-1-like [K02105]
  PRKCB (100478007): protein kinase C beta type-like [K02677, K19662; EC 2.7.11.13, 2.7.11.13]
  MAP2K1 (100478039): mitogen-activated protein kinase kinase 1 [K04368; EC 2.7.12.2]
  CAMK2B (100478243): calcium/calmodulin-dependent protein kinase type II subunit beta [K04515; EC 2.7.11.17]
  CALML6 (100478600): calmodulin-like protein 6-like [K02183]
  FZD5 (100478649): frizzled-5-like [K02375]
  CALML4 (100478732): LOW QUALITY PROTEIN: calmodulin-like protein 4 [K02183]
  GSK3B (100479224): glycogen synthase kinase 3 beta [K03083; EC 2.7.11.26]
  FZD10 (100479765): frizzled-10-like [K02842]
  DVL2 (100480005): segment polarity protein dishevelled homolog DVL-2-like [K02353]
  CREBBP (100480008): CREB-binding protein-like [K04498; EC 2.3.1.48]
  WNT2 (100480237): protein Wnt-2-like [K00182]
  PLCB4 (100480603): phospholipase C, beta 4 [K05858; EC 3.1.4.11]
  TCF7L1 (100480690): transcription factor 7-like 1-like [K04490]
  CALM1 (100481177): calmodulin-like [K02183]
  POMC (100481656): pro-opiomelanocortin-like [K05228]
  WNT2B (100481665): wingless-type MMTV integration site family, member 2B [K00182]
  WNT8A (100481684): protein Wnt-8a-like [K00714]
  PLCB1 (100481755): phospholipase C, beta 1 (phosphoinositide-specific) [K05858; EC 3.1.4.11]
  RAF1 (100482255): v-raf-1 murine leukemia viral oncogene homolog 1 [K04366; EC 2.7.11.1]
  ADCY5 (100482519): adenylate cyclase 5 [K08045; EC 4.6.1.1]
  CREB3L2 (100483482): cAMP responsive element binding protein 3-like 2 [K09048]
  KRAS (100483919): GTPase KRas-like [K07827]
  WNT5A (100484068): protein Wnt-5a-like [K00444]
  100484519: calmodulin-like [K02183]
  CREB3L4 (100484531): cyclic AMP-responsive element-binding protein 3-like protein 4-like [K09048]
  PRKCG (100484719): protein kinase C gamma type-like [K02677, K19663; EC 2.7.11.13, 2.7.11.13]
  100484770: calmodulin-like protein 3-like [K02183]
  GNAI1 (100484933): guanine nucleotide-binding protein G(i) subunit alpha-1-like [K04630]
  FZD7 (109489608): frizzled-7 [K02432]
  WNT10A (117795031): LOW QUALITY PROTEIN: protein Wnt-10a [K01357]
  117799706: calmodulin-alpha-like [K02183]

Compounds on the reference map, across all species
Calcium cation; L-Tyrosine; Diacylglycerol; 3',5'-Cyclic AMP; D-myo-Inositol 1,4,5-trisphosphate; Melanin

Related pathways
  Tyrosine metabolism; MAPK signaling pathway; Wnt signaling pathway; Melanoma
